RNA processing > RNA surveillance > exosome complex > associated co-factor activities > RNA degradation surveillance factor (SOP1)
Oryza sativa ssp. japonica, MapMan bin assignment (PLAZA 5.0)

Identifier: 16.4.1.2.4
Parent bin: RNA processing > RNA surveillance > exosome complex > associated co-factor activities

Genes assigned to this bin (1):
- LOC4341610 (uncharacterized LOC4341610)
